EMBL GEMs Caedibacter varicaedens: Nucleotide Salvage Pathway
Organism: Caedibacter varicaedens
61 reactions and 27 genes.
The model file names no subsystems; reactions are grouped by the subsystem or pathway that their identifiers have in BiGG, VMH, KEGG or MetaCyc, so a group may be only a fragment of its pathway.

1. Adenylate kinase (ADK1), EC 2.7.4.3
   AMP + ATP <-> 2 ADP  (cytosol)
   Genes: WP_062139767.1

2. Adentylate kinase (GTP) (ADK3), EC 2.7.4.4
   AMP + GTP <-> ADP + GDP  (cytosol)
   Genes: WP_062139767.1

3. Adenosine kinase (ADNK1), EC 2.7.1.74
   Adenosine + ATP -> ADP + AMP + H+  (cytosol)
   Genes: WP_062139767.1

4. AMP nucleosidase (AMPN), EC 3.2.2.4
   AMP + H2O -> Adenine + Alpha-D-Ribose 5-phosphate  (cytosol)
   Genes: WP_082168544.1

5. Adenine deaminase (ADD), EC 3.5.4.2
   Adenine + H+ + H2O -> Hypoxanthine + Ammonium  (cytosol)

6. Hypoxanthine phosphoribosyltransferase (Hypoxanthine) (HXPRT), EC 2.4.2.8
   Hypoxanthine + 5-Phospho-alpha-D-ribose 1-diphosphate -> IMP + Diphosphate  (cytosol)
   Genes: WP_062139368.1

7. 5'-nucleotidase (IMP) (NTD11), EC 3.1.3.5
   H2O + IMP -> Inosine + Phosphate  (cytosol)

8. Inosine hydrolase (INSH), EC 3.2.2.8
   H2O + Inosine -> Hypoxanthine + D-Ribose  (cytosol)
   Genes: WP_062138764.1

9. Adenine phosphoribosyltransferase (ADPT), EC 2.4.2.8
   Adenine + 5-Phospho-alpha-D-ribose 1-diphosphate -> AMP + Diphosphate  (cytosol)

10. Ap4A synthetase (AP4AS), EC 2.7.7
   2 ATP + H+ -> P1,P4-Bis(5'-adenosyl) tetraphosphate + Diphosphate  (cytosol)
   Genes: WP_062141077.1

11. Ap4A hydrolase (AP4AH), EC 3.6.1.41
   P1,P4-Bis(5'-adenosyl) tetraphosphate + H2O -> 2 ADP + 2 H+  (cytosol)

12. ATP amine hydrolysis (spontaneous) (ATPHs), EC 3.5.4.18
   ATP + H+ + H2O -> ITP + Ammonium  (cytosol)
   Genes: none (spontaneous)

13. Adentylate kinase (ITP) (ADK4)
   AMP + ITP <-> ADP + IDP  (cytosol)
   Genes: WP_062139767.1

14. Nucleoside triphosphate pyrophosphorylase (itp) (NTPP9), EC 3.6.1.8
   H2O + ITP -> H+ + IMP + Diphosphate  (cytosol)
   Genes: WP_062141465.1 or WP_075262396.1

15. Cytosine deaminase (CSND), EC 3.5.4.1
   Cytosine + H+ + H2O -> Ammonium + Uracil  (cytosol)
   Genes: WP_082168487.1

16. Uracil phosphoribosyltransferase (UPPRT), EC 2.4.2.9
   5-Phospho-alpha-D-ribose 1-diphosphate + Uracil -> Diphosphate + UMP  (cytosol)
   Genes: WP_062140875.1

17. 5'-nucleotidase (UMP) (NTD2), EC 3.1.3.5
   H2O + UMP -> Phosphate + Uridine  (cytosol)
   Genes: WP_082168539.1

18. UMP kinase (UMPK), EC 2.7.4.4
   ATP + UMP <-> ADP + UDP  (cytosol)
   Genes: WP_062141232.1 or WP_062141255.1

19. Cytidine deaminase (CYTD), EC 3.5.4.5
   Cytidine + H+ + H2O -> Ammonium + Uridine  (cytosol)
   Genes: WP_062141312.1

20. Cytidylate kinase (CMP) (CYTK1), EC 2.7.4.25
   ATP + CMP <-> ADP + CDP  (cytosol)
   Genes: WP_062141232.1 or WP_062141255.1

21. Nucleoside-diphosphate kinase (ATP:CDP) (NDPK3), EC 2.7.4.6
   ATP + CDP <-> ADP + CTP  (cytosol)
   Genes: WP_062141004.1

22. Nucleoside triphosphate pyrophosphorylase (ctp) (NTPP4), EC 3.6.1.8
   CTP + H2O -> CMP + H+ + Diphosphate  (cytosol)
   Genes: WP_075262396.1

23. Ribonucleoside-diphosphate reductase (CDP) (RNDR3), EC 1.17.4.1
   CDP + Reduced thioredoxin -> DCDP + H2O + Oxidized thioredoxin  (cytosol)
   Genes: WP_062141275.1

24. Cytidylate kinase (dCMP) (CYTK2), EC 2.7.4.25
   ATP + DCMP <-> ADP + DCDP  (cytosol)
   Genes: WP_062141232.1 or WP_062141255.1

25. Nucleoside-diphosphate kinase (ATP:dCDP) (NDPK7), EC 2.7.4.6
   ATP + DCDP <-> ADP + DCTP  (cytosol)
   Genes: WP_062141004.1

26. DCTP deaminase (DCTPD), EC 3.5.4.13
   DCTP + H+ + H2O -> DUTP + Ammonium  (cytosol)
   Genes: WP_062140656.1

27. DUTP diphosphatase (DUTPDP), EC 3.6.1.23
   DUTP + H2O -> DUMP + H+ + Diphosphate  (cytosol)
   Genes: WP_062138917.1 or WP_075262396.1

28. 5'-nucleotidase (dUMP) (NTD1), EC 3.1.3.89
   DUMP + H2O -> Deoxyuridine + Phosphate  (cytosol)
   Genes: WP_082168539.1

29. Deoxyuridine kinase (ATP:Deoxyuridine) (DURIK1), EC 2.7.1.21
   ATP + Deoxyuridine -> ADP + DUMP + H+  (cytosol)
   Genes: WP_062139289.1

30. Uridylate kinase (dUMP) (URIDK2r), EC 2.7.4.9
   ATP + DUMP <-> ADP + DUDP  (cytosol)
   Genes: WP_062139281.1 or WP_062141255.1

31. Nucleoside-diphosphate kinase (ATP:dUDP) (NDPK6), EC 2.7.4.6
   ATP + DUDP <-> ADP + DUTP  (cytosol)
   Genes: WP_062141004.1

32. Nucleoside triphosphate pyrophosphorylase (dctp) (NTPP3), EC 3.6.1.65
   DCTP + H2O -> DCMP + H+ + Diphosphate  (cytosol)
   Genes: WP_075262396.1

33. Deoxycytidine deaminase (DCYTD), EC 3.5.4.5
   Deoxycytidine + H+ + H2O -> Deoxyuridine + Ammonium  (cytosol)
   Genes: WP_062141312.1

34. Diguanylate cyclase (DGUNC)
   2 GTP -> 2 Diphosphate + Cyclic diguanosine monophosphate  (cytosol)
   Genes: WP_062138806.1 or WP_062139545.1 or WP_062140113.1 or WP_062140182.1 or WP_062140552.1 or WP_062141047.1

35. GTP amine hydrolysis (spontaneous) (GTPHs)
   GTP + H+ + H2O -> Ammonium + XTP  (cytosol)
   Genes: none (spontaneous)

36. Nucleoside triphosphate pyrophosphorylase (xtp) (NTPP11), EC 3.6.1.66
   H2O + XTP -> H+ + Diphosphate + Xanthosine 5'-phosphate  (cytosol)
   Genes: WP_062141465.1

37. 5'-nucleotidase (XMP) (NTD10), EC 3.1.3.5
   H2O + Xanthosine 5'-phosphate -> Phosphate + Xanthosine  (cytosol)

38. Xanthosine hydrolase (XTSNH), EC 3.2.2.1
   H2O + Xanthosine -> D-Ribose + Xanthine  (cytosol)
   Genes: WP_062138764.1

39. Xanthine phosphoribosyltransferase (XPPT), EC 2.4.2.8
   5-Phospho-alpha-D-ribose 1-diphosphate + Xanthine -> Diphosphate + Xanthosine 5'-phosphate  (cytosol)
   Genes: WP_062139368.1

40. Guanine phosphoribosyltransferase (GUAPRT), EC 2.4.2.8
   Guanine + 5-Phospho-alpha-D-ribose 1-diphosphate -> GMP + Diphosphate  (cytosol)
   Genes: WP_062139368.1

41. Guanylate kinase (GMP:ATP) (GK1), EC 2.7.4.8
   ATP + GMP <-> ADP + GDP  (cytosol)
   Genes: WP_062139546.1

42. Linear diguanylate phosphodiesterase (LDGUNPD)
   H2O + 5-Phosphoguanylyl(3->5)guanosine -> 2 GMP + H+  (cytosol)

43. Nucleoside-diphosphate kinase (ATP:GDP) (NDPK1), EC 2.7.4.6
   ATP + GDP <-> ADP + GTP  (cytosol)
   Genes: WP_062141004.1

44. Nucleoside-diphosphate kinase (ATP:UDP) (NDPK2), EC 2.7.4.6
   ATP + UDP <-> ADP + UTP  (cytosol)
   Genes: WP_062141004.1

45. Nucleoside triphosphate pyrophosphorylase (utp) (NTPP8), EC 3.6.1.8
   H2O + UTP -> H+ + Diphosphate + UMP  (cytosol)
   Genes: WP_075262396.1

46. Nucleoside triphosphate pyrophosphorylase (gtp) (NTPP2), EC 3.6.1.8
   GTP + H2O -> GMP + H+ + Diphosphate  (cytosol)
   Genes: WP_062140047.1 or WP_075262396.1

47. Nucleoside triphosphate pyrophosphorylase (atp) (NTPP6), EC 3.6.1.8
   ATP + H2O -> AMP + H+ + Diphosphate  (cytosol)
   Genes: WP_075262396.1

48. Ribonucleoside-diphosphate reductase (ADP) (RNDR1), EC 1.17.4.1
   ADP + Reduced thioredoxin -> DADP + H2O + Oxidized thioredoxin  (cytosol)
   Genes: WP_062141275.1

49. Deoxyadenylate kinase (DADK), EC 2.7.4.3
   ATP + DAMP <-> ADP + DADP  (cytosol)
   Genes: WP_062139767.1

50. Nucleoside-diphosphate kinase (ATP:dADP) (NDPK8), EC 2.7.4.6
   ATP + DADP <-> ADP + DATP  (cytosol)
   Genes: WP_062141004.1

51. Nucleoside triphosphate pyrophosphorylase (datp) (NTPP5), EC 3.6.1.19
   DATP + H2O -> DAMP + H+ + Diphosphate  (cytosol)
   Genes: WP_075262396.1

52. Ribonucleoside-diphosphate reductase (GDP) (RNDR2), EC 1.17.4.1
   GDP + Reduced thioredoxin -> DGDP + H2O + Oxidized thioredoxin  (cytosol)
   Genes: WP_062141275.1

53. Deoxyguanylate kinase (dGMP:ATP) (DGK1), EC 2.7.4.8
   ATP + DGMP <-> ADP + DGDP  (cytosol)
   Genes: WP_062139546.1

54. Nucleoside-diphosphate kinase (ATP:dGDP) (NDPK5), EC 2.7.4.6
   ATP + DGDP <-> ADP + DGTP  (cytosol)
   Genes: WP_062141004.1

55. Nucleoside triphosphate pyrophosphorylase (dgtp) (NTPP1), EC 3.6.1.19
   DGTP + H2O -> DGMP + H+ + Diphosphate  (cytosol)
   Genes: WP_062140047.1 or WP_075262396.1

56. Ribonucleoside-diphosphate reductase (UDP) (RNDR4), EC 1.17.4.1
   Reduced thioredoxin + UDP -> DUDP + H2O + Oxidized thioredoxin  (cytosol)
   Genes: WP_062141275.1

57. DTMP kinase (DTMPK), EC 2.7.4.9
   ATP + DTMP <-> ADP + DTDP  (cytosol)
   Genes: WP_062139281.1

58. Nucleoside-diphosphate kinase (ATP:dTDP) (NDPK4), EC 2.7.4.6
   ATP + DTDP <-> ADP + DTTP  (cytosol)
   Genes: WP_062141004.1

59. Nucleoside triphosphate pyrophosphorylase (dttp) (NTPP7), EC 3.6.1.19
   DTTP + H2O -> DTMP + H+ + Diphosphate  (cytosol)
   Genes: WP_075262396.1

60. 5'-nucleotidase (dTMP) (NTD5), EC 3.1.3.89
   DTMP + H2O -> Phosphate + Thymidine  (cytosol)
   Genes: WP_082168539.1

61. Thymidine kinase (ATP:thymidine) (TMDK1), EC 2.7.1.21
   ATP + Thymidine -> ADP + DTMP + H+  (cytosol)
   Genes: WP_062139289.1

Genes: WP_062139767.1, WP_082168544.1, WP_062141077.1, WP_082168487.1, WP_062141312.1, WP_062141232.1, WP_062141255.1, WP_062140656.1, WP_062139546.1, WP_062138806.1, WP_062139545.1, WP_062140113.1, WP_062140182.1, WP_062140552.1, WP_062141047.1, WP_062139281.1, WP_062139289.1, WP_062138917.1, WP_075262396.1, WP_062139368.1, WP_062138764.1, WP_062141004.1, WP_082168539.1, WP_062140047.1, WP_062141465.1, WP_062141275.1, WP_062140875.1